Pathway: Butanoate metabolism - Parabacteroides merdae
KEGG pathway pmer00650
Organism: Parabacteroides merdae (Prokaryotes > Bacteria > Bacteroidota > Parabacteroides)
Derived from the reference map by orthology, which does not show that the pathway is active here.
Class: Metabolism > Carbohydrate metabolism

## Reactions
* L-Glutamate => 4-Aminobutanoate. L-Glutamate <=> 4-Aminobutanoate + CO2 (R00261, EC 4.1.1.15). Catalysed by glutamate decarboxylase: gadB (INE87_02638).
* Propan-2-ol <=> Acetone. Propan-2-ol + NAD+ <=> Acetone + NADH + H+ (R10703, EC 1.1.1.-). Catalysed by alcohol dehydrogenase: adh (INE87_01829).
* Succinate <=> Fumarate. Quinone + Succinate <=> Hydroquinone + Fumarate (R02164, EC 1.3.5.1). Catalysed by succinate dehydrogenase flavoprotein subunit: frdA (INE87_02845); succinate dehydrogenase iron-sulfur subunit: frdB (INE87_02846); succinate dehydrogenase cytochrome b subunit: INE87_02844.
* Pyruvate => Acetyl-CoA. Acetyl-CoA + Formate <=> CoA + Pyruvate (R00212, EC 2.3.1.54). Catalysed by formate C-acetyltransferase: pflB (INE87_03069).
* Pyruvate => (S)-2-Acetolactate. (S)-2-Acetolactate + CO2 <=> 2 Pyruvate (R00226, EC 2.2.1.6). Catalysed by acetolactate synthase I/II/III large subunit: ilvB (INE87_03232); acetolactate synthase I/III small subunit: ilvH (INE87_03233).
* Pyruvate => Acetyl-CoA. 2 Reduced ferredoxin + Acetyl-CoA + CO2 + 2 H+ <=> 2 Oxidized ferredoxin + Pyruvate + CoA (R01196, EC 1.2.7.1, 1.2.7.11). Catalysed by 2-oxoglutarate/2-oxoacid ferredoxin oxidoreductase subunit alpha: korA_1 (INE87_00121), korA_2 (INE87_02453); 2-oxoglutarate/2-oxoacid ferredoxin oxidoreductase subunit beta: korB_1 (INE87_00119), korB_2 (INE87_02452); pyruvate-ferredoxin/flavodoxin oxidoreductase: INE87_01039.
* Glutaconyl-1-CoA => Crotonoyl-CoA. Glutaconyl-1-CoA <=> Crotonoyl-CoA + CO2 (R03028, EC 1.3.8.6, 7.2.4.5). Catalysed by carboxybiotin decarboxylase: gcdB_1 (INE87_01413), gcdB_2 (INE87_02291); glutaconyl-CoA/methylmalonyl-CoA decarboxylase subunit gamma: INE87_01412.
